A KEGG organism pathway
Organism: Prodigiosinella aquatilis (Prokaryotes > Bacteria > Enterobacteria > Prodigiosinella)
The steps and any description are KEGG's general ones. This genome's genes are matched to them by orthology.

Genes:
* gspC (PCO85_15385): general secretion pathway protein C [K02452]
* gspD (PCO85_15380): general secretion pathway protein D [K02453]
* gspE (PCO85_15375): type II secretion system ATPase GspE [K02454; EC 7.4.2.8]
* gspF (PCO85_15370): general secretion pathway protein F [K02455]
* gspG (PCO85_15365): general secretion pathway protein G [K02456]
* gspH (PCO85_15360): general secretion pathway protein H [K02457]
* gspI (PCO85_15355): general secretion pathway protein I [K02458]
* gspJ (PCO85_15350): general secretion pathway protein J [K02459]
* gspK (PCO85_15340): general secretion pathway protein K [K02460]
* gspL (PCO85_15335): general secretion pathway protein L [K02461]
* PCO85_15325: A24 family peptidase [K02464; EC 3.4.23.43, 2.1.1.-]
* gspS (PCO85_15395): general secretion pathway protein S [K02465]
* secA (PCO85_19340): preprotein translocase subunit SecA [K03070; EC 7.4.2.8]
* secB (PCO85_00395): preprotein translocase subunit SecB [K03071]
* secD (PCO85_06370): preprotein translocase subunit SecD [K03072]
* secE (PCO85_01365): preprotein translocase subunit SecE [K03073]
* secF (PCO85_06375): preprotein translocase subunit SecF [K03074]
* secG (PCO85_03360): preprotein translocase subunit SecG [K03075]
* secY (PCO85_20740): preprotein translocase subunit SecY [K03076]
* ffh (PCO85_17455): signal recognition particle protein [K03106; EC 3.6.5.4]
* ftsY (PCO85_22185): fused signal recognition particle receptor [K03110]
* tatA (PCO85_01225): sec-independent protein translocase protein TatA [K03116]
* tatB (PCO85_01230): sec-independent protein translocase protein TatB [K03117]
* tatC (PCO85_01235): sec-independent protein translocase protein TatC [K03118]
* yajC (PCO85_06365): preprotein translocase subunit YajC [K03210]
* yidC (PCO85_22540): YidC/Oxa1 family membrane protein insertase [K03217]
* tatA (PCO85_07035): sec-independent protein translocase protein TatE [K03425]
* tolC (PCO85_02125): outer membrane channel protein TolC [K12340]
* PCO85_20040: TolC family protein [K12340]
* secM (PCO85_19345): secretion monitor [K13301]

The pathway described above: Bacterial secretion system - Prodigiosinella aquatilis
KEGG pathway prod03070
Class: Environmental Information Processing > Membrane transport

Gram-negative bacteria secrete a wide range of proteins whose functions include biogenesis of organelles, such as pilli and flagella, nutrient acquisition, virulence, and efflux of drugs and other toxins. Six distinct secretion systems have been shown to mediate protein export through the inner and outer membranes of Gram-negative bacteria. These pathways are highly conserved throughout the Gram-negative bacterial species. In Gram-positive bacteria, secreted proteins are commonly translocated across the single membrane by the Sec pathway or the two-arginine (Tat) pathway.
